Tetrahydrofolate biosynthesis in Gallaecimonas xiamenensis 3-C-1

Class: Cofactor biosynthesis. Proteins placed by automatic annotation (unreviewed entries).

Sub-pathway: 2-amino-4-hydroxy-6-hydroxymethyl-7,8-dihydropteridine diphosphate from 7,8-dihydroneopterin triphosphate
Step 3 of 4: dihydroneopterin aldolase (EC 4.1.2.25); 7,8-dihydroneopterin epimerase (EC 5.1.99.8). Genes: B3C1_14083 (K2J5U6)
  7,8-dihydroneopterin = 6-hydroxymethyl-7,8-dihydropterin + glycolaldehyde [RHEA:10540]
  7,8-dihydroneopterin = 7,8-dihydromonapterin [RHEA:45328]

Sub-pathway: 7,8-dihydrofolate from 2-amino-4-hydroxy-6-hydroxymethyl-7,8-dihydropteridine diphosphate and 4-aminobenzoate
Step 1 of 2: dihydropteroate synthase (EC 2.5.1.15). Genes: B3C1_09433 (K2K9N9)
  (7,8-dihydropterin-6-yl)methyl diphosphate + 4-aminobenzoate = 7,8-dihydropteroate + diphosphate [RHEA:19949]
Step 2 of 2: tetrahydrofolate synthase (EC 6.3.2.17); dihydrofolate synthase (EC 6.3.2.12). Genes: B3C1_05015 (K2J059)
  (6S)-5,6,7,8-tetrahydrofolyl-(gamma-L-Glu)(n) + L-glutamate + ATP = (6S)-5,6,7,8-tetrahydrofolyl-(gamma-L-Glu)(n+1) + ADP + phosphate + H(+) [RHEA:10580]
  7,8-dihydropteroate + L-glutamate + ATP = 7,8-dihydrofolate + ADP + phosphate + H(+) [RHEA:23584]
  (6R)-5,10-methylenetetrahydrofolyl-(gamma-L-Glu)(n) + L-glutamate + ATP = (6R)-5,10-methylenetetrahydrofolyl-(gamma-L-Glu)(n+1) + ADP + phosphate + H(+) [RHEA:51912]
  10-formyltetrahydrofolyl-(gamma-L-Glu)(n) + L-glutamate + ATP = 10-formyltetrahydrofolyl-(gamma-L-Glu)(n+1) + ADP + phosphate + H(+) [RHEA:51904]

Sub-pathway: 5,6,7,8-tetrahydrofolate from 7,8-dihydrofolate
Step 1 of 1: dihydrofolate reductase (EC 1.5.1.3). Genes: B3C1_06683 (K2KEL2)
  (6S)-5,6,7,8-tetrahydrofolate + NADP(+) = 7,8-dihydrofolate + NADPH + H(+) [RHEA:15009]

Not placed at a step:
Other members. Genes: B3C1_14088 (K2J5C5), B3C1_09827 (K2JGL3)
